AGORA2 Intestinimonas massiliensis DSM 100417: CoA synthesis
Organism: Intestinimonas massiliensis DSM 100417
8 reactions and 4 genes.
Reactions are grouped by the subsystem they have in other AGORA2 strains.

1. acyl-carrier protein synthase (ACPS1), EC 2.7.8.7
   apoprotein + Coenzyme A → acyl carrier protein + proton + adenosine 3,5-bismonophosphate(4-)  (cytoplasm)
   MetaNetX MNXR81542

2. 2 dehydropantoate 2 reductase (DPRr), EC 1.1.1.169
   2-Dehydropantoate + proton + Nicotinamide adenine dinucleotide phosphate - reduced ⇌ Nicotinamide adenine dinucleotide phosphate + (R)-Pantoate  (cytoplasm)
   Genes: BN2154_RS14145
   MetaNetX MNXR1788

3. Pantothenate Kinase (PNTK), EC 2.7.1.33
   ATP + (R)-Pantothenate → D-4-Phosphopantothenate + ADP + proton  (cytoplasm)
   Genes: BN2154_RS07715 or BN2154_RS08300
   Rhea 16376; KEGG R03018; MetaNetX MNXR103050

4. Phosphopantothenate-Cysteine Ligase (PPNCL3), EC 6.3.2.-, 6.3.2.5
   D-4-Phosphopantothenate + ATP + L-cysteine → N-((R)-4-Phosphopantothenoyl)-L-cysteine + AMP + proton + Diphosphate  (cytoplasm)
   Rhea 25159; KEGG R04230; MetaNetX MNXR103120

5. Phosphopantothenoylcysteine Decarboxylase (PPCDC), EC 4.1.1.36
   N-((R)-4-Phosphopantothenoyl)-L-cysteine + proton → Carbon dioxide + Pantetheine 4-phosphate  (cytoplasm)
   Rhea 16796; KEGG R03269; MetaNetX MNXR103098

6. Phosphopantetheine Adenylyltransferase (Ec 2.7.7.3) (PTPAT)
   ATP + proton + Pantetheine 4-phosphate → Dephospho-CoA + Diphosphate  (cytoplasm)
   Genes: BN2154_RS11305
   MetaNetX MNXR4514

7. Dephospho Coenzyme A Kinase (DPCOAK), EC 2.7.1.24
   ATP + Dephospho-CoA → ADP + Coenzyme A + proton  (cytoplasm)
   Rhea 18248; KEGG R00130; MetaNetX MNXR97762

8. ATP:Pantothenate 4-Phosphotransferase (r0578), EC 2.7.1.33
   ATP + pantetheine ⇌ ADP + proton + Pantetheine 4-phosphate  (cytoplasm)
   Genes: BN2154_RS08300 or BN2154_RS07715
   MetaNetX MNXR5843